Pathway: Arginine and proline metabolism - Roseburia hominis
KEGG pathway rho00330
Organism: Roseburia hominis (Prokaryotes > Bacteria > Clostridia > Roseburia)
Projected from a reference pathway through KEGG orthologs, so not all of it need apply to this organism.
Class: Metabolism > Amino acid metabolism

[Proline biosynthesis, glutamate => proline (module M00015, complete in this genome)]
(1) L-Glutamate => L-Glutamyl 5-phosphate. ATP + L-Glutamate <=> ADP + L-Glutamyl 5-phosphate (R00239, EC 2.7.2.11). Catalysed by glutamate 5-kinase: RHOM_08325.
(2) L-Glutamyl 5-phosphate => L-Glutamate 5-semialdehyde. L-Glutamate 5-semialdehyde + Orthophosphate + NADP+ <=> L-Glutamyl 5-phosphate + NADPH + H+ (R03313, EC 1.2.1.41). Catalysed by glutamate-5-semialdehyde dehydrogenase: RHOM_08310.
(3) L-Glutamate 5-semialdehyde <=> (S)-1-Pyrroline-5-carboxylate. L-Glutamate 5-semialdehyde <=> (S)-1-Pyrroline-5-carboxylate + H2O (R03314). Non-enzymatic.
(4) (S)-1-Pyrroline-5-carboxylate <=> L-Proline. L-Proline + NADP+ <=> (S)-1-Pyrroline-5-carboxylate + NADPH + H+ (R01251, EC 1.5.1.2). Catalysed by pyrroline-5-carboxylate reductase: RHOM_11890.

[Polyamine biosynthesis, arginine => agmatine => putrescine => spermidine (module M00133, partly present)]
(1) L-Arginine => Agmatine. L-Arginine <=> Agmatine + CO2 (R00566, EC 4.1.1.19). Catalysed by arginine decarboxylase: RHOM_05370.
(2) Agmatine => Putrescine. Reaction R01157. No gene is listed for this step.
(3) New starting compound: S-Adenosyl-L-methionine => S-Adenosylmethioninamine. Reaction R00178. No gene is listed for this step.
(4) S-Adenosylmethioninamine + Putrescine => Spermidine. S-Adenosylmethioninamine + Putrescine <=> 5'-Methylthioadenosine + Spermidine (R01920, EC 2.5.1.16). Catalysed by spermidine synthase: RHOM_05375.

[Further reactions]
- (S)-1-Pyrroline-5-carboxylate <=> L-Proline. L-Proline + NAD+ <=> (S)-1-Pyrroline-5-carboxylate + NADH + H+ (R01248, EC 1.5.1.2). Catalysed by pyrroline-5-carboxylate reductase: RHOM_11890.
- Agmatine => N-Carbamoylputrescine. Agmatine + H2O <=> N-Carbamoylputrescine + Ammonia (R01416, EC 3.5.3.12). Catalysed by agmatine deiminase: RHOM_05390.
- N-Carbamoylputrescine => Putrescine. N-Carbamoylputrescine + H2O <=> Putrescine + CO2 + Ammonia (R01152, EC 3.5.1.53). Catalysed by N-carbamoylputrescine amidase: RHOM_05395.
- Agmatine => N1-[(S)-3-amino-3-carboxypropyl]agmatine. N1-[(S)-3-amino-3-carboxypropyl]agmatine + NADP+ + H2O <=> Agmatine + L-Aspartate 4-semialdehyde + NADPH + H+ (R13291, EC 1.5.1.55). Catalysed by carboxyaminopropylagmatine dehydrogenase: RHOM_05380.
- N1-[(S)-3-amino-3-carboxypropyl]agmatine => N1-(3-Aminopropyl)agmatine. N1-[(S)-3-amino-3-carboxypropyl]agmatine <=> N1-(3-Aminopropyl)agmatine + CO2 (R13284, EC 4.1.1.127). Catalysed by carboxyaminopropylagmatine decarboxylase: RHOM_05385.
- L-1-Pyrroline-3-hydroxy-5-carboxylate => Hydroxyproline. Hydroxyproline + NAD+ <=> L-1-Pyrroline-3-hydroxy-5-carboxylate + NADH + H+ (R03291, EC 1.5.1.2). Catalysed by pyrroline-5-carboxylate reductase: RHOM_11890.
- L-1-Pyrroline-3-hydroxy-5-carboxylate => Hydroxyproline. Hydroxyproline + NADP+ <=> L-1-Pyrroline-3-hydroxy-5-carboxylate + NADPH + H+ (R03293, EC 1.5.1.2). Catalysed by pyrroline-5-carboxylate reductase: RHOM_11890.
- L-erythro-4-Hydroxyglutamate => (4R)-4-Hydroxy-2-oxoglutarate. L-erythro-4-Hydroxyglutamate + 2-Oxoglutarate <=> (4R)-4-Hydroxy-2-oxoglutarate + L-Glutamate (R05052, EC 2.6.1.1). Catalysed by aspartate aminotransferase: RHOM_10930.

[Modules complete in this genome]
- Proline biosynthesis, glutamate => proline (M00015)
